Organism: Kytococcus aerolatus. Proteins placed by automatic annotation (unreviewed entries).

Sub-pathway: IMP from 5-formamido-1-(5-phospho-D-ribosyl)imidazole-4-carboxamide
Step 1 of 1: IMP cyclohydrolase (EC 3.5.4.10); phosphoribosylaminoimidazolecarboxamide formyltransferase (EC 2.1.2.3). Genes: purH (SAMN05445756_1438, A0A212TZM3)
  IMP + H2O = 5-formamido-1-(5-phospho-D-ribosyl)imidazole-4-carboxamide [RHEA:18445]
  (6R)-10-formyltetrahydrofolate + 5-amino-1-(5-phospho-beta-D-ribosyl)imidazole-4-carboxamide = 5-formamido-1-(5-phospho-D-ribosyl)imidazole-4-carboxamide + (6S)-5,6,7,8-tetrahydrofolate [RHEA:22192]

Sub-pathway: N(1)-(5-phospho-D-ribosyl)glycinamide from 5-phospho-alpha-D-ribose 1-diphosphate
Step 1 of 2: amidophosphoribosyltransferase (EC 2.4.2.14). Genes: purF (SAMN05445756_2205, A0A212U7Q9)
  5-phospho-beta-D-ribosylamine + L-glutamate + diphosphate = 5-phospho-alpha-D-ribose 1-diphosphate + L-glutamine + H2O [RHEA:14905]
Step 2 of 2: phosphoribosylamine--glycine ligase (EC 6.3.4.13). Genes: purD (SAMN05445756_2185, A0A212U7P4)
  5-phospho-beta-D-ribosylamine + glycine + ATP = N(1)-(5-phospho-beta-D-ribosyl)glycinamide + ADP + phosphate + H(+) [RHEA:17453]

Sub-pathway: N(2)-formyl-N(1)-(5-phospho-D-ribosyl)glycinamide from N(1)-(5-phospho-D-ribosyl)glycinamide (10-formyl THF route)
Step 1 of 1: phosphoribosylglycinamide formyltransferase 1 (EC 2.1.2.2). Genes: purN (SAMN05445756_1437, A0A212TZD1)
  N(1)-(5-phospho-beta-D-ribosyl)glycinamide + (6R)-10-formyltetrahydrofolate = N(2)-formyl-N(1)-(5-phospho-beta-D-ribosyl)glycinamide + (6S)-5,6,7,8-tetrahydrofolate + H(+) [RHEA:15053]

Sub-pathway: 5-amino-1-(5-phospho-D-ribosyl)imidazole from N(2)-formyl-N(1)-(5-phospho-D-ribosyl)glycinamide
Step 1 of 2: phosphoribosylformylglycinamidine synthase (EC 6.3.5.3). Genes: purL (SAMN05445756_2196, A0A212U7P0), purS (SAMN05445756_2194, A0A212U7T5)
  N(2)-formyl-N(1)-(5-phospho-beta-D-ribosyl)glycinamide + L-glutamine + ATP + H2O = 2-formamido-N(1)-(5-O-phospho-beta-D-ribosyl)acetamidine + L-glutamate + ADP + phosphate + H(+) [RHEA:17129]
Step 1 of 2: phosphoribosylformylglycinamidine synthase (EC 6.3.5.3); glutaminase (EC 3.5.1.2). Genes: purQ (SAMN05445756_2195, A0A212U7Q0)
  N(2)-formyl-N(1)-(5-phospho-beta-D-ribosyl)glycinamide + L-glutamine + ATP + H2O = 2-formamido-N(1)-(5-O-phospho-beta-D-ribosyl)acetamidine + L-glutamate + ADP + phosphate + H(+) [RHEA:17129]
  L-glutamine + H2O = L-glutamate + NH4(+) [RHEA:15889]
Step 2 of 2: phosphoribosylformylglycinamidine cyclo-ligase (EC 6.3.3.1). Genes: purM (SAMN05445756_2206, A0A212U7Q2)
  2-formamido-N(1)-(5-O-phospho-beta-D-ribosyl)acetamidine + ATP = 5-amino-1-(5-phospho-beta-D-ribosyl)imidazole + ADP + phosphate + H(+) [RHEA:23032]

Sub-pathway: 5-amino-1-(5-phospho-D-ribosyl)imidazole-4-carboxylate from 5-amino-1-(5-phospho-D-ribosyl)imidazole (N5-CAIR route)
Step 1 of 2: 5-(carboxyamino)imidazole ribonucleotide synthase (EC 6.3.4.18). Genes: purK (SAMN05445756_1487, A0A212TZM8)
  5-amino-1-(5-phospho-beta-D-ribosyl)imidazole + hydrogencarbonate + ATP = 5-carboxyamino-1-(5-phospho-D-ribosyl)imidazole + ADP + phosphate + 2 H(+) [RHEA:19317]
Step 2 of 2: 5-(carboxyamino)imidazole ribonucleotide mutase (EC 5.4.99.18). Genes: purE (SAMN05445756_1488, A0A212TZW2)
  5-carboxyamino-1-(5-phospho-D-ribosyl)imidazole + H(+) = 5-amino-1-(5-phospho-D-ribosyl)imidazole-4-carboxylate [RHEA:13193]

Sub-pathway: 5-amino-1-(5-phospho-D-ribosyl)imidazole-4-carboxamide from 5-amino-1-(5-phospho-D-ribosyl)imidazole-4-carboxylate
Step 1 of 2: phosphoribosylaminoimidazolesuccinocarboxamide synthase (EC 6.3.2.6). Genes: purC (SAMN05445756_2186, A0A212U7N2)
  5-amino-1-(5-phospho-D-ribosyl)imidazole-4-carboxylate + L-aspartate + ATP = (2S)-2-[5-amino-1-(5-phospho-beta-D-ribosyl)imidazole-4-carboxamido]succinate + ADP + phosphate + 2 H(+) [RHEA:22628]
Step 2 of 2: adenylosuccinate lyase (EC 4.3.2.2). Genes: SAMN05445756_1137 (A0A212TEY7)
  (2S)-2-[5-amino-1-(5-phospho-beta-D-ribosyl)imidazole-4-carboxamido]succinate = 5-amino-1-(5-phospho-beta-D-ribosyl)imidazole-4-carboxamide + fumarate [RHEA:23920]
  N(6)-(1,2-dicarboxyethyl)-AMP = fumarate + AMP [RHEA:16853]

Pathway: IMP biosynthesis via de novo pathway (purine metabolism) in Kytococcus aerolatus.
